Tetrahydrofolate interconversion in Maribacter vaceletii

Class: One-carbon metabolism. Proteins placed by automatic annotation (unreviewed entries).

Member: glycine hydroxymethyltransferase (EC 2.1.2.1). Genes: glyA (CLV91_2084, A0A495E981)
  (6R)-5,10-methylene-5,6,7,8-tetrahydrofolate + glycine + H2O = (6S)-5,6,7,8-tetrahydrofolate + L-serine [RHEA:15481]
Member: methylenetetrahydrofolate reductase (NADH) (EC 1.5.1.54); methylenetetrahydrofolate reductase [NAD(P)H] (EC 1.5.1.20). Genes: CLV91_2953 (A0A495DSY7)
  (6S)-5-methyl-5,6,7,8-tetrahydrofolate + NAD(+) = (6R)-5,10-methylene-5,6,7,8-tetrahydrofolate + NADH + H(+) [RHEA:19821]
Member: methenyltetrahydrofolate cyclohydrolase (EC 3.5.4.9); methylenetetrahydrofolate dehydrogenase (NADP(+)) (EC 1.5.1.5). Genes: folD (CLV91_2604, A0A495E7I9)
  (6R)-5,10-methenyltetrahydrofolate + H2O = (6R)-10-formyltetrahydrofolate + H(+) [RHEA:23700]
  (6R)-5,10-methylene-5,6,7,8-tetrahydrofolate + NADP(+) = (6R)-5,10-methenyltetrahydrofolate + NADPH [RHEA:22812]
